# RNA degradation - Eulemur rufifrons (Bennett's brown lemur)
KEGG pathway eruf03018
Organism: Eulemur rufifrons (Bennett's brown lemur) (Eukaryotes > Animals > Mammals > Primates)
Derived from the reference map by orthology, which does not show that the pathway is active here.
Only part of this genome's gene assignments is listed here.
Class: Genetic Information Processing > Folding, sorting and degradation

Interactions and regulation (reference wiring, genes placed by orthology):
  Key: -> activation, -| inhibition, => induced expression, =| repressed expression, --- binding, -+- dissociation, ..> indirect effect, -/- lost interaction, ... state change.
  PABPC5 group (PABPC5, PABPC1, PABPC4, PABPC4L, PABPC1L, 138377888 [PABPC], 138378748 [PABPC], 138391729 [PABPC], 138391731 [PABPC], 138397998 [PABPC]) --- BTG2 group (BTG2, BTG4, BTG3, TOB1, BTG1, TOB2)
  PABPC5 group -> CNOT8/CNOT7

Genes:
  PFKP (138375395): 6-phosphofructokinase 1 [K00850; EC 2.7.1.11]
  PFKL (138387795): 6-phosphofructokinase 1 [K00850; EC 2.7.1.11]
  PFKM (138397156): 6-phosphofructokinase 1 [K00850; EC 2.7.1.11]
  PNPT1 (138399610): polyribonucleotide nucleotidyltransferase [K00962; EC 2.7.7.8]
  PARN (138394283): poly(A)-specific ribonuclease [K01148; EC 3.1.13.4]
  PNLDC1 (138395366): poly(A)-specific ribonuclease [K01148; EC 3.1.13.4]
  ENO1 (138390427): enolase 1/2/3 [K01689; EC 4.2.1.11]
  ENO3 (138392553): enolase 1/2/3 [K01689; EC 4.2.1.11]
  ENO2 (138396359): enolase 1/2/3 [K01689; EC 4.2.1.11]
  EXOSC9 (138398710): exosome complex component RRP45 [K03678]
  HSPA9 (138392891): molecular chaperone DnaK [K04043]
  138387185: chaperonin GroEL [K04077; EC 5.6.1.7]
  HSPD1 (138395808): chaperonin GroEL [K04077; EC 5.6.1.7]
  EXOSC1 (138376321): exosome complex component CSL4 [K07573]
  CNOT4 (138377516): CCR4-NOT transcription complex subunit 4 [K10643; EC 2.3.2.27]
  EXOSC4 (138381988): exosome complex component RRP41 [K11600]
  PAN2 (138397452): PAB-dependent poly(A)-specific ribonuclease subunit 2 [K12571; EC 3.1.13.4]
  CNOT3 (138374835): CCR4-NOT transcription complex subunit 3 [K12580]
  CNOT8 (138393187): CCR4-NOT transcription complex subunit 7/8 [K12581]
  CNOT7 (138393625): CCR4-NOT transcription complex subunit 7/8 [K12581]
  DCPS (138385067): m7GpppX diphosphatase [K12584; EC 3.6.1.59]
  DIS3 (138382649): exosome complex exonuclease DIS3/RRP44 [K12585; EC 3.1.13.-]
  EXOSC8 (138382989): exosome complex component RRP43 [K12586]
  EXOSC6 (138373936): exosome complex component MTR3 [K12587]
  EXOSC7 (138386831): exosome complex component RRP42 [K12589]
  EXOSC5 (138374597): exosome complex component RRP46 [K12590]
  EXOSC10 (138390448): exosome complex exonuclease RRP6 [K12591; EC 3.1.13.-]
  MPHOSPH6 (138373796): M-phase phosphoprotein 6, animal type [K12593]
  ZCCHC7 (138385974): protein AIR1/2 [K12597]
  MTREX (138398301): (RefSeq) exosome RNA helicase MTR4 [K12598; EC 5.6.2.6]
  SKIC2 (138395618): antiviral helicase SKI2 [K12599; EC 5.6.2.6]
  SKIC3 (138397844): superkiller protein 3 [K12600]
  SKIC8 (138391614): WD repeat-containing protein 61 [K12602]
  CNOT6L (138374356): CCR4-NOT transcription complex subunit 6 [K12603; EC 3.1.13.4]
  CNOT6 (138383427): CCR4-NOT transcription complex subunit 6 [K12603; EC 3.1.13.4]
  CNOT1 (138373865): CCR4-NOT transcription complex subunit 1 [K12604]
  CNOT2 (138397490): CCR4-NOT transcription complex subunit 2 [K12605]
  CNOT9 (138382634): CCR4-NOT transcription complex subunit 9 [K12606]
  CNOT10 (138386753): CCR4-NOT transcription complex subunit 10 [K12607]
  138396750: mRNA-decapping enzyme 1B [K12611; EC 3.-.-.-]
  DDX6 (138385105): ATP-dependent RNA helicase DDX6/DHH1 [K12614; EC 5.6.2.7]
  EDC4 (138402135): enhancer of mRNA-decapping protein 4 [K12616]
  PATL1 (138384548): DNA topoisomerase 2-associated protein PAT1 [K12617]
  XRN1 (138386622): 5'-3' exoribonuclease 1 [K12618; EC 3.1.13.-]
  XRN2 (138401157): 5'-3' exoribonuclease 2 [K12619; EC 3.1.13.-]
  LSM1 (138393790): U6 snRNA-associated Sm-like protein LSm1 [K12620]
  LSM2 (138395402): (RefSeq) U6 snRNA-associated Sm-like protein LSm2 [K12621]
  LSM3 (138402051): (RefSeq) U6 snRNA-associated Sm-like protein LSm3 [K12622]
  LSM4 (138399561): (RefSeq) U6 snRNA-associated Sm-like protein LSm4 [K12623]
  LSM5 (138377395): (RefSeq) U6 snRNA-associated Sm-like protein LSm5 [K12624]
  LSM6 (138398968): (RefSeq) U6 snRNA-associated Sm-like protein LSm6 [K12625]
  LSM7 (138402129): (RefSeq) U6 snRNA-associated Sm-like protein LSm7 [K12626]
  LSM8 (138377349): (RefSeq) LSM8 homolog, U6 small nuclear RNA associated [K12627]
  138377888: polyadenylate-binding protein 1-like 2 [K13126]
  PABPC5 (138378664): (RefSeq) polyadenylate-binding protein 5 [K13126]
  138378748: polyadenylate-binding protein 1-like 2 [K13126]
  PABPC1 (138381303): (RefSeq) polyadenylate-binding protein 1 isoform X1 [K13126]
  PABPC4 (138390586): (RefSeq) polyadenylate-binding protein 4 isoform X1 [K13126]
  138391729: polyadenylate-binding protein 1-like isoform X1 [K13126]
  138391731: polyadenylate-binding protein 1-like isoform X1 [K13126]
  138397998: polyadenylate-binding protein 1-like isoform X1 [K13126]
  PABPC4L (138399009): (RefSeq) polyadenylate-binding protein 4-like [K13126]
  PABPC1L (138400756): (RefSeq) polyadenylate-binding protein 1-like [K13126]
  BTG2 (138375645): protein Tob/BTG [K14443]
  BTG4 (138383835): protein Tob/BTG [K14443]
  BTG3 (138386168): protein Tob/BTG [K14443]
  TOB1 (138391456): protein Tob/BTG [K14443]
  BTG1 (138396402): protein Tob/BTG [K14443]
  TOB2 (138396883): protein Tob/BTG [K14443]
  138385796: U8 snoRNA-decapping enzyme [K16855; EC 3.6.1.62, 3.6.1.64]
  NUDT16 (138386686): U8 snoRNA-decapping enzyme [K16855; EC 3.6.1.62, 3.6.1.64]
  DIS3L (138392159): DIS3-like exonuclease 1 [K18681; EC 3.1.13.-]
